A KEGG organism pathway
Organism: Fusarium vanettenii (Eukaryotes > Fungi > Ascomycetes > Sordariomycetes)
Projected from a reference pathway through KEGG orthologs, so not all of it need apply to this organism.

Reaction sequence 1 (genes listed for only part of it)
1) 4-Hydroxybenzoate + all-trans-Polyprenyl diphosphate => 4-Hydroxy-3-polyprenylbenzoate. all-trans-Polyprenyl diphosphate + 4-Hydroxybenzoate <=> 4-Hydroxy-3-polyprenylbenzoate + Diphosphate (R05000, EC 2.5.1.39). Catalysed by 4-hydroxybenzoate polyprenyltransferase: NECHADRAFT_39817.
2) 4-Hydroxy-3-polyprenylbenzoate => 3,4-Dihydroxy-5-polyprenylbenzoate. 4-Hydroxy-3-polyprenylbenzoate + 2 Reduced [2Fe-2S] ferredoxin + Oxygen + 2 H+ <=> 3,4-Dihydroxy-5-polyprenylbenzoate + 2 Oxidized [2Fe-2S] ferredoxin + H2O (R08770, EC 1.14.15.45). Catalysed by 4-hydroxy-3-polyprenylbenzoate 5-hydroxylase / 2-methoxy-6-polyprenylphenol 4-hydroxylase: NECHADRAFT_65697.
3) 3,4-Dihydroxy-5-polyprenylbenzoate => 3-Methoxy-4-hydroxy-5-polyprenylbenzoate. 3,4-Dihydroxy-5-polyprenylbenzoate + S-Adenosyl-L-methionine <=> 3-Methoxy-4-hydroxy-5-polyprenylbenzoate + S-Adenosyl-L-homocysteine (R08771, EC 2.1.1.114). Catalysed by polyprenyldihydroxybenzoate methyltransferase / 3-demethylubiquinol 3-O-methyltransferase: NECHADRAFT_35351.
4) 3-Methoxy-4-hydroxy-5-polyprenylbenzoate => 2-Polyprenyl-6-methoxyphenol. 3-Methoxy-4-hydroxy-5-polyprenylbenzoate <=> 2-Polyprenyl-6-methoxyphenol + CO2 (R08772, EC 4.1.1.130). Catalysed by 4-hydroxy-3-methoxy-5-polyprenylbenzoate decarboxylase: NECHADRAFT_67636.
5) 2-Polyprenyl-6-methoxyphenol => 2-Methoxy-6-all-trans-polyprenyl-1,4-benzoquinol. 2-Polyprenyl-6-methoxyphenol + 2 Reduced [2Fe-2S] ferredoxin + Oxygen + 2 H+ <=> 2-Methoxy-6-all-trans-polyprenyl-1,4-benzoquinol + 2 Oxidized [2Fe-2S] ferredoxin + H2O (R13426, EC 1.14.15.46). Catalysed by 4-hydroxy-3-polyprenylbenzoate 5-hydroxylase / 2-methoxy-6-polyprenylphenol 4-hydroxylase: NECHADRAFT_65697.
6) 2-Methoxy-6-all-trans-polyprenyl-1,4-benzoquinol => 5-Methoxy-2-methyl-3-(all-trans-polyprenyl)benzene-1,4-diol. S-Adenosyl-L-methionine + 2-Methoxy-6-all-trans-polyprenyl-1,4-benzoquinol <=> S-Adenosyl-L-homocysteine + 5-Methoxy-2-methyl-3-(all-trans-polyprenyl)benzene-1,4-diol (R09737, EC 2.1.1.201). Catalysed by 2-methoxy-6-polyprenyl-1,4-benzoquinol methylase: NECHADRAFT_58616.
7) 5-Methoxy-2-methyl-3-(all-trans-polyprenyl)benzene-1,4-diol <=> 2-Polyprenyl-3-methyl-6-methoxy-1,4-benzoquinone. Reaction R13456. No gene is listed for this step.
8) 2-Polyprenyl-3-methyl-6-methoxy-1,4-benzoquinone => 2-Polyprenyl-3-methyl-5-hydroxy-6-methoxy-1,4-benzoquinone. 2-Polyprenyl-3-methyl-6-methoxy-1,4-benzoquinone + NADH + Oxygen <=> 2-Polyprenyl-3-methyl-5-hydroxy-6-methoxy-1,4-benzoquinone + NAD+ + H2O (R13408, EC 1.14.13.253). Catalysed by 3-demethoxyubiquinone 3-hydroxylase (NADH): NECHADRAFT_69339.
9) 2-Polyprenyl-3-methyl-5-hydroxy-6-methoxy-1,4-benzoquinone <=> Ubiquinone. 2-Polyprenyl-3-methyl-5-hydroxy-6-methoxy-1,4-benzoquinone + S-Adenosyl-L-methionine <=> Ubiquinone + S-Adenosyl-L-homocysteine (R08781, EC 2.1.1.64). Catalysed by polyprenyldihydroxybenzoate methyltransferase / 3-demethylubiquinol 3-O-methyltransferase: NECHADRAFT_35351.

Further reactions
- 4-Hydroxy-3-polyprenylbenzoate => 2-Polyprenylphenol. 2-Polyprenylphenol + CO2 <=> 4-Hydroxy-3-polyprenylbenzoate (R04985, EC 4.1.1.98). Catalysed by flavin prenyltransferase: NECHADRAFT_97489, NECHADRAFT_98161.
- 5-Methoxy-2-methyl-3-(all-trans-polyprenyl)benzene-1,4-diol => 3-Demethylubiquinol. 5-Methoxy-2-methyl-3-(all-trans-polyprenyl)benzene-1,4-diol + Reduced acceptor + Oxygen <=> 3-Demethylubiquinol + Acceptor + H2O (R12067, EC 1.14.99.60). Catalysed by 3-demethoxyubiquinol 3-hydroxylase: NECHADRAFT_69339.
- Phylloquinone => Phylloquinol. Phylloquinone + NADH + H+ <=> Phylloquinol + NAD+ (R03816, EC 1.6.5.2). Catalysed by NAD(P)H dehydrogenase (quinone): NECHADRAFT_103025.
- Links 2-Polyprenyl-3-methyl-6-methoxy-1,4-benzoquinone and 2-Polyprenyl-3-methyl-5-hydroxy-6-methoxy-1,4-benzoquinone. 2-Polyprenyl-3-methyl-6-methoxy-1,4-benzoquinone + Reduced acceptor + Oxygen <=> 2-Polyprenyl-3-methyl-5-hydroxy-6-methoxy-1,4-benzoquinone + Acceptor + H2O (R08775, EC 1.14.13.-). Catalysed by 3-demethoxyubiquinol 3-hydroxylase: NECHADRAFT_69339.
- Menaquinone => Menaquinol. Menaquinone + H+ + NADH <=> Menaquinol + NAD+ (R02964, EC 1.6.5.2). Catalysed by NAD(P)H dehydrogenase (quinone): NECHADRAFT_103025.
- L-Tyrosine => 3-(4-Hydroxyphenyl)pyruvate. L-Tyrosine + 2-Oxoglutarate <=> 3-(4-Hydroxyphenyl)pyruvate + L-Glutamate (R00734, EC 2.6.1.5, 2.6.1.57). Catalysed by aromatic amino acid aminotransferase I / 2-aminoadipate transaminase: NECHADRAFT_50127, NECHADRAFT_51829, NECHADRAFT_74483, NECHADRAFT_94787.
- 3-(4-Hydroxyphenyl)pyruvate => Homogentisate. 3-(4-Hydroxyphenyl)pyruvate + Oxygen <=> Homogentisate + CO2 (R02521, EC 1.13.11.27). Catalysed by 4-hydroxyphenylpyruvate dioxygenase: NECHADRAFT_59948, NECHADRAFT_88603.
- 4-Coumarate => p-Coumaroyl-CoA. ATP + 4-Coumarate + CoA <=> AMP + Diphosphate + p-Coumaroyl-CoA (R01616, EC 6.2.1.12). Catalysed by 4-coumarate--CoA ligase: NECHADRAFT_47971, NECHADRAFT_51372, NECHADRAFT_93727.
- 2-Hexaprenyl-3-methyl-5-hydroxy-6-methoxy-1,4-benzoquinone => Ubiquinone. 2-Hexaprenyl-3-methyl-5-hydroxy-6-methoxy-1,4-benzoquinone + S-Adenosyl-L-methionine <=> Ubiquinone-6 + S-Adenosyl-L-homocysteine (R02175, EC 2.1.1.64). Catalysed by polyprenyldihydroxybenzoate methyltransferase / 3-demethylubiquinol 3-O-methyltransferase: NECHADRAFT_35351.
- S-Adenosyl-L-methionine + 3-Demethylubiquinone-9 <=> S-Adenosyl-L-homocysteine + Ubiquinone-9 (R07235, EC 2.1.1.64). Catalysed by polyprenyldihydroxybenzoate methyltransferase / 3-demethylubiquinol 3-O-methyltransferase: NECHADRAFT_35351.
- 2-Polyprenyl-6-methoxyphenol + Oxygen <=> 2-Polyprenyl-6-methoxy-1,4-benzoquinone + H2O (R08773, EC 1.14.13.-). Catalysed by 4-hydroxy-3-polyprenylbenzoate 5-hydroxylase / 2-methoxy-6-polyprenylphenol 4-hydroxylase: NECHADRAFT_65697.
- 2-Polyprenyl-6-methoxy-1,4-benzoquinone + S-Adenosyl-L-methionine <=> 2-Polyprenyl-3-methyl-6-methoxy-1,4-benzoquinone + S-Adenosyl-L-homocysteine (R08774). Catalysed by 2-methoxy-6-polyprenyl-1,4-benzoquinol methylase: NECHADRAFT_58616.

Compounds on the reference map, across all species
L-Tyrosine; 4-Hydroxybenzoate; p-Coumaroyl-CoA; Chorismate; Geranyl diphosphate; Geranylgeranyl diphosphate; Ubiquinol; Ubiquinone; trans-Cinnamate; Homogentisate; 4-Coumarate; Menaquinone; Isochorismate; 3-(4-Hydroxyphenyl)pyruvate; Phylloquinone; alpha-Tocopherol; gamma-Tocopherol; 2-Succinylbenzoate; 4-Hydroxybenzoyl-CoA; 2-Succinylbenzoyl-CoA; Phylloquinol; 1,4-Dihydroxy-2-naphthoate; (R)-3-(4-Hydroxyphenyl)lactate; 4-(beta-D-Glucosyloxy)benzoate; all-trans-Nonaprenyl diphosphate; Phytyl diphosphate; 2-Polyprenylphenol; (1R,6R)-6-Hydroxy-2-succinylcyclohexa-2,4-diene-1-carboxylate; Menaquinol; all-trans-Polyprenyl diphosphate; 4-Hydroxy-3-polyprenylbenzoate; Vitamin K1 epoxide; Spirodilactone; Geranylhydroquinone; 2-Phytyl-1,4-naphthoquinone; delta-Tocopherol; beta-Tocopherol; alpha-Tocotrienol; beta-Tocotrienol; gamma-Tocotrienol; delta-Tocotrienol; 1,4-Dihydroxy-2-naphthoyl-CoA; 2-Methyl-6-phytylquinol; 2,3-Dimethyl-5-phytylquinol; 2-Succinyl-5-enolpyruvyl-6-hydroxy-3-cyclohexene-1-carboxylate; Plastoquinol-9; Futalosine; Dehypoxanthine futalosine; Cyclic dehypoxanthine futalosine; 1,4-Dihydroxy-6-naphthoate; Shikonin; 2-Polyprenyl-6-hydroxyphenol; 2-Polyprenyl-6-methoxyphenol; 3,4-Dihydroxy-5-polyprenylbenzoate; 3-Methoxy-4-hydroxy-5-polyprenylbenzoate; 2-Polyprenyl-3-methyl-6-methoxy-1,4-benzoquinone; 2-Polyprenyl-3-methyl-5-hydroxy-6-methoxy-1,4-benzoquinone; 2-Methyl-6-solanyl-1,4-benzoquinol; Geranyl-hydroxybenzoate; 3''-Hydroxy-geranylhydroquinone; Deoxyshikonin; Dihydroechinofuran; Dihydroshikonofuran; Demethylmenaquinol; 2-Methoxy-6-all-trans-polyprenyl-1,4-benzoquinol; 5-Methoxy-2-methyl-3-(all-trans-polyprenyl)benzene-1,4-diol; 2,3-Epoxymenaquinone; 6-Geranylgeranyl-2-methylbenzene-1,4-diol; 6-Geranylgeranyl-2,3-dimethylbenzene-1,4-diol; 3-[(1-Carboxyvinyl)oxy]benzoate; 6-Amino-6-deoxyfutalosine; Demethylphylloquinol; 3-Demethylubiquinol; 2-Carboxy-1,4-naphthoquinone

Name of this pathway: Ubiquinone and other terpenoid-quinone biosynthesis - Fusarium vanettenii
KEGG pathway nhe00130
Class: Metabolism > Metabolism of cofactors and vitamins

Ubiquinone (UQ), also called coenzyme Q, and plastoquinone (PQ) are electron carriers in oxidative phosphorylation and photosynthesis, respectively. The quinoid nucleus of ubiquinone is derived from the shikimate pathway; 4-hydroxybenzoate is directly formed from chorismate in bacteria, while it can be formed from either chorismate or tyrosine in yeast. The following biosynthesis of terpenoid moiety involves reactions of prenylation, decarboxylation, and three hydroxylations alternating with three methylations. The order of these reactions are somewhat different between bacteria and yeast. Phylloquinone (vitamin K1), menaquinone (vitamin K2), and tocopherol (vitamin E) are fat-soluble vitamins. Phylloquinone is a compound present in all photosynthetic plants serving as a cofactor for photosystem I-mediated electron transport. Menaquinone is an obligatory component of the electron-transfer pathway in bacteria.

Modules complete in this genome
- Ubiquinone biosynthesis, eukaryotes, 4-hydroxybenzoate + polyprenyl-PP => ubiquinone (M00128)

Related pathways
- Oxidative phosphorylation; Phenylalanine, tyrosine and tryptophan biosynthesis; Terpenoid backbone biosynthesis
